A KEGG organism pathway
Organism: Komagataeibacter nataicola (Prokaryotes > Bacteria > Alphaproteobacteria > Komagataeibacter)
Projected from a reference pathway through KEGG orthologs, so not all of it need apply to this organism.

Reaction sequence 1
(1) L-Glutamate => gamma-L-Glutamyl-L-cysteine. ATP + L-Glutamate + L-Cysteine <=> ADP + Orthophosphate + gamma-L-Glutamyl-L-cysteine (R00894, EC 6.3.2.2). Catalysed by glutamate---cysteine ligase: B0W47_02730.
(2) gamma-L-Glutamyl-L-cysteine => Glutathione. ATP + gamma-L-Glutamyl-L-cysteine + Glycine <=> ADP + Orthophosphate + Glutathione (R00497, EC 6.3.2.3). Catalysed by glutathione synthase: B0W47_13210.

Further reactions
- 5-Oxoproline => L-Glutamate. ATP + 5-Oxoproline + 2 H2O <=> ADP + Orthophosphate + L-Glutamate (R00251, EC 3.5.2.9). Catalysed by 5-oxoprolinase (ATP-hydrolysing) subunit A: B0W47_16290, B0W47_14250; 5-oxoprolinase (ATP-hydrolysing) subunit B: B0W47_14240; 5-oxoprolinase (ATP-hydrolysing) subunit C: B0W47_16295, B0W47_14245.
- NADPH + Glutathione disulfide => NADP+ + Glutathione. 2 Glutathione + NADP+ <=> Glutathione disulfide + NADPH + H+ (R00115, EC 1.8.1.7). Catalysed by glutathione reductase (NADPH): B0W47_12755.
- Glutathione => Glutathione disulfide. Hydrogen peroxide + 2 Glutathione <=> Glutathione disulfide + 2 H2O (R00274, EC 1.11.1.9). Catalysed by glutathione peroxidase: B0W47_13280.
- Glutathione => Cys-Gly + L-Glutamate. Glutathione + H2O <=> Cys-Gly + L-Glutamate (R00494, EC 3.4.19.13). Catalysed by gamma-glutamyltranspeptidase / glutathione hydrolase: B0W47_05325, B0W47_12425.
- Cys-Gly => Glycine + L-Cysteine. Cys-Gly + H2O <=> L-Cysteine + Glycine (R00899, EC 3.4.11.1). Catalysed by leucyl aminopeptidase: B0W47_13460, B0W47_04665.
- Glutathione + L-Amino acid => (5-L-Glutamyl)-L-amino acid + Cys-Gly. Glutathione + L-Amino acid <=> Cys-Gly + (5-L-Glutamyl)-L-amino acid (R01262, EC 2.3.2.2). Catalysed by gamma-glutamyltranspeptidase / glutathione hydrolase: B0W47_05325, B0W47_12425.
- RX + Glutathione => R-S-Glutathione. RX + Glutathione <=> Halide + R-S-Glutathione (R03522, EC 2.5.1.18). Catalysed by glutathione S-transferase: B0W47_12065, B0W47_12485, B0W47_11000, B0W47_10960.
- R-S-Glutathione => R-S-Cysteinylglycine + L-Glutamate. R-S-Glutathione + H2O <=> R-S-Cysteinylglycine + L-Glutamate (R03916, EC 2.3.2.2). Catalysed by gamma-glutamyltranspeptidase / glutathione hydrolase: B0W47_05325, B0W47_12425.
- R-S-Cysteinylglycine => S-Substituted L-cysteine + Glycine. R-S-Cysteinylglycine + H2O <=> S-Substituted L-cysteine + Glycine (R04951, EC 3.4.11.1). Catalysed by leucyl aminopeptidase: B0W47_13460, B0W47_04665.
- NADP+ => NADPH. 6-Phospho-D-gluconate + NADP+ <=> D-Ribulose 5-phosphate + CO2 + NADPH + H+ (R01528, EC 1.1.1.44). Catalysed by 6-phosphogluconate dehydrogenase: B0W47_08155, B0W47_15600.
- NADP+ => NADPH. beta-D-Glucose 6-phosphate + NADP+ <=> D-Glucono-1,5-lactone 6-phosphate + NADPH + H+ (R02736, EC 1.1.1.363, 1.1.1.49). Catalysed by glucose-6-phosphate 1-dehydrogenase: B0W47_03615, B0W47_09925, B0W47_08150, B0W47_15605.
- L-Ornithine => Putrescine. L-Ornithine <=> Putrescine + CO2 (R00670, EC 4.1.1.17). Catalysed by ornithine decarboxylase: B0W47_09690.
- Putrescine => Spermidine. S-Adenosylmethioninamine + Putrescine <=> 5'-Methylthioadenosine + Spermidine (R01920, EC 2.5.1.16). Catalysed by spermidine synthase: B0W47_12290.
- Cadaverine => Aminopropylcadaverine. S-Adenosylmethioninamine + Cadaverine <=> 5'-Methylthioadenosine + Aminopropylcadaverine (R08359, EC 2.5.1.16). Catalysed by spermidine synthase: B0W47_12290.

The pathway described above: Glutathione metabolism - Komagataeibacter nataicola
KEGG pathway kna00480
Class: Metabolism > Metabolism of other amino acids

Modules complete in this genome
- Glutathione biosynthesis, glutamate => glutathione (M00118)
